Organism: Mycolicibacillus koreensis JCM 19956, genome GCF_010731835.1 (Actinomycetota); 21 of 26 orthologous groups of one pathway present.

- AlaS, Alanyl-tRNA synthetase (COG0013; EC 6.1.1.7): G6N11_RS05510 (WP_085302949.1, 897 aa)
  tRNA(Ala) + L-alanine + ATP = L-alanyl-tRNA(Ala) + AMP + diphosphate
- ArgS, Arginyl-tRNA synthetase (COG0018; EC 6.1.1.19): G6N11_RS00690 (WP_085304733.1, 550 aa)
  tRNA(Arg) + L-arginine + ATP = L-arginyl-tRNA(Arg) + AMP + diphosphate
- AspS, Aspartyl-tRNA synthetase (COG0173; EC 6.1.1.12): G6N11_RS05555 (WP_085302964.1, 589 aa)
  tRNA(Asp) + L-aspartate + ATP = L-aspartyl-tRNA(Asp) + AMP + diphosphate
- CysS, Cysteinyl-tRNA synthetase (COG0215; EC 6.1.1.16): G6N11_RS03215 (WP_069390838.1, 415 aa), G6N11_RS17635 (WP_069393174.1, 472 aa)
  tRNA(Cys) + L-cysteine + ATP = L-cysteinyl-tRNA(Cys) + AMP + diphosphate
- GatA, Asp-tRNAAsn/Glu-tRNAGln amidotransferase A subunit or related amidase (COG0154; EC 6.3.5.7): G6N11_RS01990 (WP_085302147.1, 476 aa), G6N11_RS08500 (WP_085304142.1, 473 aa), G6N11_RS09050 (WP_069392165.1, 494 aa)
  L-glutamyl-tRNA(Gln) + L-glutamine + ATP + H2O = L-glutaminyl-tRNA(Gln) + L-glutamate + ADP + phosphate + H(+)
- GatB, Asp-tRNAAsn/Glu-tRNAGln amidotransferase B subunit (COG0064): G6N11_RS09025 (WP_085303296.1, 500 aa)
- GatC, Asp-tRNAAsn/Glu-tRNAGln amidotransferase C subunit (COG0721): G6N11_RS09055 (WP_069392253.1, 99 aa)
- GRS1, Glycyl-tRNA synthetase (COG0423; EC 6.1.1.14): G6N11_RS02020 (WP_069391544.1, 466 aa)
  tRNA(Gly) + glycine + ATP = glycyl-tRNA(Gly) + AMP + diphosphate
- HisS, Histidyl-tRNA synthetase (COG0124; EC 6.1.1.21): G6N11_RS05610 (WP_069392843.1, 437 aa)
  tRNA(His) + L-histidine + ATP = L-histidyl-tRNA(His) + AMP + diphosphate + H(+)
- IleS, Isoleucyl-tRNA synthetase (COG0060; EC 6.1.1.5): G6N11_RS04915 (WP_069392023.1, 1053 aa)
  tRNA(Ile) + L-isoleucine + ATP = L-isoleucyl-tRNA(Ile) + AMP + diphosphate
- LeuS, Leucyl-tRNA synthetase (COG0495; EC 6.1.1.4): G6N11_RS15515 (WP_234806741.1, 930 aa)
  tRNA(Leu) + L-leucine + ATP = L-leucyl-tRNA(Leu) + AMP + diphosphate
- LysU, Lysyl-tRNA synthetase (class II) (COG1190; EC 6.1.1.6): G6N11_RS17560 (WP_069393165.1, 510 aa)
  tRNA(Lys) + L-lysine + ATP = L-lysyl-tRNA(Lys) + AMP + diphosphate
- MetG, Methionyl-tRNA synthetase (COG0143; EC 6.1.1.10): G6N11_RS19800 (WP_069391410.1, 514 aa)
  tRNA(Met) + L-methionine + ATP = L-methionyl-tRNA(Met) + AMP + diphosphate
- PheS, Phenylalanyl-tRNA synthetase alpha subunit (COG0016; EC 6.1.1.20): G6N11_RS04435 (WP_085301877.1, 350 aa)
  tRNA(Phe) + L-phenylalanine + ATP = L-phenylalanyl-tRNA(Phe) + AMP + diphosphate + H(+)
- PheT, Phenylalanyl-tRNA synthetase beta subunit (COG0072; EC 6.1.1.20): G6N11_RS04430 (WP_085301819.1, 829 aa)
  tRNA(Phe) + L-phenylalanine + ATP = L-phenylalanyl-tRNA(Phe) + AMP + diphosphate + H(+)
- ProS, Prolyl-tRNA synthetase (COG0442; EC 6.1.1.15): G6N11_RS08255 (WP_069392724.1, 588 aa)
  tRNA(Pro) + L-proline + ATP = L-prolyl-tRNA(Pro) + AMP + diphosphate
- SerS, Seryl-tRNA synthetase (COG0172; EC 6.1.1.11): G6N11_RS16395 (WP_069393055.1, 419 aa)
  (1) tRNA(Ser) + L-serine + ATP = L-seryl-tRNA(Ser) + AMP + diphosphate + H(+). (2) tRNA(Sec) + L-serine + ATP = L-seryl-tRNA(Sec) + AMP + diphosphate + H(+)
- TrpS, Tryptophanyl-tRNA synthetase (COG0180; EC 6.1.1.2): G6N11_RS10720 (WP_069391249.1, 342 aa)
  tRNA(Trp) + L-tryptophan + ATP = L-tryptophyl-tRNA(Trp) + AMP + diphosphate + H(+)
- TyrS, Tyrosyl-tRNA synthetase (COG0162; EC 6.1.1.1): G6N11_RS04330 (WP_085301852.1, 436 aa)
  tRNA(Tyr) + L-tyrosine + ATP = L-tyrosyl-tRNA(Tyr) + AMP + diphosphate + H(+)
- ThrS, Threonyl-tRNA synthetase (COG0441; EC 6.1.1.3): G6N11_RS05760 (WP_069392921.1, 685 aa)
  tRNA(Thr) + L-threonine + ATP = L-threonyl-tRNA(Thr) + AMP + diphosphate + H(+)
- ValS, Valyl-tRNA synthetase (COG0525; EC 6.1.1.9): G6N11_RS01590 (WP_234806777.1, 906 aa)
  tRNA(Val) + L-valine + ATP = L-valyl-tRNA(Val) + AMP + diphosphate
Not found in this genome: AsnS (COG0017), GlyS (COG0751), GlyQ (COG0752), LysS (COG1384), SepRS (COG2024)

Pathway or system: Aminoacyl-tRNA synthetases.
